Glutathione metabolism in Amphibacillus marinus

Class: Sulfur metabolism. Proteins placed by automatic annotation (unreviewed entries).

Member: glutathione gamma-glutamate hydrolase (EC 3.4.19.13); gamma-glutamyltransferase (EC 2.3.2.2). Genes: SAMN04488134_101660 (A0A1H8IMT9)
  glutathione + H2O = L-cysteinylglycine + L-glutamate [RHEA:28807]
  an N-terminal (5-L-glutamyl)-[peptide] + an alpha-amino acid = 5-L-glutamyl amino acid + an N-terminal L-alpha-aminoacyl-[peptide] [RHEA:23904]
  an S-substituted glutathione + H2O = an S-substituted L-cysteinylglycine + L-glutamate [RHEA:59468]
